# Aminobenzoate degradation - Pseudodesulfovibrio sediminis
KEGG pathway psef00627
Organism: Pseudodesulfovibrio sediminis (Prokaryotes > Bacteria > Thermodesulfobacteriota > Pseudodesulfovibrio)
Derived from the reference map by orthology, which does not show that the pathway is active here.
Class: Metabolism > Xenobiotics biodegradation and metabolism

[Reactions]
- Benzoyl phosphate => Benzoate. Benzoyl phosphate + H2O <=> Benzoate + Orthophosphate (R01421, EC 3.6.1.7). Catalysed by acylphosphatase: acyP (PSDVSF_29060).
- Phenol => 4-Hydroxybenzoate. 4-Hydroxybenzoate <=> Phenol + CO2 (R01238, EC 4.1.1.61). Catalysed by flavin prenyltransferase: ubiX (PSDVSF_09390).
